L-cysteine biosynthesis in Vreelandella populi

Class: Amino-acid biosynthesis. Proteins placed by automatic annotation (unreviewed entries).

Sub-pathway: L-cysteine from L-serine
Step 2 of 2: cysteine synthase (EC 2.5.1.47). Genes: cysM (ELY37_12645, A0A3S0WMG1)
  O-acetyl-L-serine + hydrogen sulfide = L-cysteine + acetate [RHEA:14829]
